Organism: Sus scrofa
Source: Rat Genome Database Pathway Ontology annotations
Evidence codes: ISO sequence orthology

Genes annotated directly: ISO from SMPDB (13):
- ARG1 (arginase 1)
- ASL (argininosuccinate lyase)
- ASS1 (argininosuccinate synthase 1)
- CPS1 (carbamoyl-phosphate synthase 1)
- GLS2 (glutaminase 2)
- GLUD1 (glutamate dehydrogenase 1)
- GOT2 (glutamic-oxaloacetic transaminase 2)
- GPT (glutamic--pyruvic transaminase)
- OTC (ornithine transcarbamylase)
- SLC1A4 (solute carrier family 1 member 4)
- SLC1A5 (solute carrier family 1 member 5)
- SLC25A12 (solute carrier family 25 member 12)
- SLC25A15 (solute carrier family 25 member 15)

Pathway: argininosuccinic aciduria pathway
A rare autosomal recessive disorder resulting from alterations in the urea cycle pathway and due to defects in the argininosuccinate lyase enzyme.
Identifier: PW:0002145
Synonyms: argininosuccinic aciduria disease pathway
Parent terms: is a inborn error of urea cycle pathway
